# Folate transport and metabolism - Salinispora tropica
KEGG pathway stp04981
Organism: Salinispora tropica (Prokaryotes > Bacteria > Actinomycetota > Salinispora)
Derived from the reference map by orthology, which does not show that the pathway is active here.
Class: Organismal Systems > Digestive system

## Genes
* Strop_2171: methionine synthase (B12-dependent) [K00548; EC 2.1.1.13]
* Strop_2093: serine hydroxymethyltransferase [K00600; EC 2.1.2.1]
* Strop_0743: 5-formyltetrahydrofolate cyclo-ligase [K01934; EC 6.3.3.2]
